One subsystem of EMBL GEMs Cohnella thermotolerans DSM 17683, a genome-scale metabolic model of Cohnella thermotolerans DSM 17683: 7 reactions and 11 genes.
The model file names no subsystems; reactions are grouped by the subsystem or pathway that their identifiers have in BiGG, VMH, KEGG or MetaCyc, so a group may be only a fragment of its pathway.

1. Acetyl CoA C acyltransferase  decanoyl CoA, EC 2.3.1.16
   Acetyl-CoA + Decanoyl CoA <=> 3-Oxododecanoyl-CoA + CoA  (cytosol)
   Genes: WP_027091190.1

2. Acetyl CoA C acyltransferase  dodecanoyl CoA
   Acetyl-CoA + Dodecanoyl CoA n C120CoA <=> 3-Oxotetradecanoyl-CoA + CoA  (cytosol)
   Genes: WP_027091190.1

3. Acyl CoA dehydrogenase  2 methylbutnoyl CoA, EC 1.3.99.2
   O2 + 2 2-Methylbutanoyl-CoA => 2 H2O + 2 Trans-2-Methylbut-2-enoyl-CoA  (cytosol)
   Genes: WP_027091189.1 or WP_027092825.1

4. Acyl CoA dehydrogenase  decanoyl CoA, EC 1.1.1, 1.3.99.3
   NAD+ + Decanoyl CoA <=> Trans-Dec-2-enoyl-CoA + H+ + NADH  (cytosol)

5. Acyl CoA dehydrogenase  dodecanoyl CoA
   NAD+ + Dodecanoyl CoA n C120CoA <=> H+ + NADH + Trans Dodec 2 enoyl CoA  (cytosol)

6. 3 hydroxyacyl CoA dehydrogenase
   NAD+ + 3-Hydroxy-2-methylpropanoate => H+ + NADH + S Methylmalonate semialdehyde  (cytosol)
   Genes: WP_027091191.1

7. B-ketoacyl synthetase (n-C14:0), EC 2.3.1.41
   Acetyl-CoA + 17 H+ + 6 Malonyl-CoA + 12 NADPH => 6 CO2 + 7 CoA + 5 H2O + 12 NADP+ + Tetradecanoate (n-C14:0)  (cytosol)
   Genes: (WP_027090919.1 and WP_027090923.1) or (WP_027090919.1 and WP_027090921.1 and WP_027090922.1 and WP_027091261.1 and WP_027094018.1 and WP_027094283.1)

Genes: WP_027091190.1, WP_027091189.1, WP_027092825.1, WP_027091191.1, WP_027090919.1, WP_027090923.1, WP_027090921.1, WP_027090922.1, WP_027091261.1, WP_027094018.1, WP_027094283.1

Subsystem: Lipids